A KEGG organism pathway
Organism: Nitrospira tepida (Prokaryotes > Bacteria > Nitrospirota > Nitrospira)
Projected from a reference pathway through KEGG orthologs, so not all of it need apply to this organism.

## Reaction sequence 1
1. 5-Phospho-alpha-D-ribose 1-diphosphate + L-Glutamine => 5-Phosphoribosylamine. 5-Phosphoribosylamine + Diphosphate + L-Glutamate <=> L-Glutamine + 5-Phospho-alpha-D-ribose 1-diphosphate + H2O (R01072, EC 2.4.2.14). Catalysed by amidophosphoribosyltransferase: DNFV4_01744.
2. 5-Phosphoribosylamine => 5'-Phosphoribosylglycinamide. ATP + 5-Phosphoribosylamine + Glycine <=> ADP + Orthophosphate + 5'-Phosphoribosylglycinamide (R04144, EC 6.3.4.13). Catalysed by phosphoribosylamine---glycine ligase: DNFV4_02913.
3. 5'-Phosphoribosylglycinamide => 5'-Phosphoribosyl-N-formylglycinamide. 10-Formyltetrahydrofolate + 5'-Phosphoribosylglycinamide <=> Tetrahydrofolate + 5'-Phosphoribosyl-N-formylglycinamide (R04325, EC 2.1.2.2). Catalysed by phosphoribosylglycinamide formyltransferase 1: DNFV4_01542.
4. 5'-Phosphoribosyl-N-formylglycinamide => 2-(Formamido)-N1-(5'-phosphoribosyl)acetamidine. ATP + 5'-Phosphoribosyl-N-formylglycinamide + L-Glutamine + H2O <=> ADP + Orthophosphate + 2-(Formamido)-N1-(5'-phosphoribosyl)acetamidine + L-Glutamate (R04463, EC 6.3.5.3). Catalysed by phosphoribosylformylglycinamidine synthase subunit PurS: DNFV4_01738; phosphoribosylformylglycinamidine synthase subunit PurQ / glutaminase: DNFV4_01739; phosphoribosylformylglycinamidine synthase subunit PurL: DNFV4_01743.
5. 2-(Formamido)-N1-(5'-phosphoribosyl)acetamidine => Aminoimidazole ribotide. ATP + 2-(Formamido)-N1-(5'-phosphoribosyl)acetamidine <=> ADP + Orthophosphate + Aminoimidazole ribotide (R04208, EC 6.3.3.1). Catalysed by phosphoribosylformylglycinamidine cyclo-ligase: DNFV4_01541.
6. Aminoimidazole ribotide => 5-Carboxyamino-1-(5-phospho-D-ribosyl)imidazole. ATP + Aminoimidazole ribotide + HCO3- <=> ADP + Orthophosphate + 5-Carboxyamino-1-(5-phospho-D-ribosyl)imidazole (R07404, EC 6.3.4.18). Catalysed by 5-(carboxyamino)imidazole ribonucleotide synthase: DNFV4_03911.
7. 5-Carboxyamino-1-(5-phospho-D-ribosyl)imidazole <=> 1-(5-Phospho-D-ribosyl)-5-amino-4-imidazolecarboxylate (R07405, EC 5.4.99.18). Catalysed by 5-(carboxyamino)imidazole ribonucleotide mutase: DNFV4_03912.
8. 1-(5-Phospho-D-ribosyl)-5-amino-4-imidazolecarboxylate <=> 1-(5'-Phosphoribosyl)-5-amino-4-(N-succinocarboxamide)-imidazole. ATP + 1-(5-Phospho-D-ribosyl)-5-amino-4-imidazolecarboxylate + L-Aspartate <=> ADP + Orthophosphate + 1-(5'-Phosphoribosyl)-5-amino-4-(N-succinocarboxamide)-imidazole (R04591, EC 6.3.2.6). Catalysed by phosphoribosylaminoimidazole-succinocarboxamide synthase: DNFV4_01736.
9. 1-(5'-Phosphoribosyl)-5-amino-4-(N-succinocarboxamide)-imidazole <=> 1-(5'-Phosphoribosyl)-5-amino-4-imidazolecarboxamide. 1-(5'-Phosphoribosyl)-5-amino-4-(N-succinocarboxamide)-imidazole <=> Fumarate + 1-(5'-Phosphoribosyl)-5-amino-4-imidazolecarboxamide (R04559, EC 4.3.2.2). Catalysed by adenylosuccinate lyase: DNFV4_01735.
10. 1-(5'-Phosphoribosyl)-5-amino-4-imidazolecarboxamide => 1-(5'-Phosphoribosyl)-5-formamido-4-imidazolecarboxamide. 10-Formyltetrahydrofolate + 1-(5'-Phosphoribosyl)-5-amino-4-imidazolecarboxamide <=> Tetrahydrofolate + 1-(5'-Phosphoribosyl)-5-formamido-4-imidazolecarboxamide (R04560, EC 2.1.2.3). Catalysed by phosphoribosylaminoimidazolecarboxamide formyltransferase / IMP cyclohydrolase: DNFV4_02912.
11. 1-(5'-Phosphoribosyl)-5-formamido-4-imidazolecarboxamide <=> IMP. IMP + H2O <=> 1-(5'-Phosphoribosyl)-5-formamido-4-imidazolecarboxamide (R01127, EC 3.5.4.10). Catalysed by phosphoribosylaminoimidazolecarboxamide formyltransferase / IMP cyclohydrolase: DNFV4_02912.

## Reaction sequence 2
1. IMP => Xanthosine 5'-phosphate. IMP + NAD+ + H2O <=> Xanthosine 5'-phosphate + NADH + H+ (R01130, EC 1.1.1.205). Catalysed by IMP dehydrogenase: DNFV4_01769.
2. Xanthosine 5'-phosphate => GMP. ATP + Xanthosine 5'-phosphate + Ammonia <=> AMP + Diphosphate + GMP (R01230, EC 6.3.5.2). Catalysed by GMP synthase (glutamine-hydrolysing): DNFV4_01770. Alternatively: ATP + Xanthosine 5'-phosphate + L-Glutamine + H2O <=> AMP + Diphosphate + GMP + L-Glutamate (R01231, EC 6.3.5.2). Catalysed by GMP synthase (glutamine-hydrolysing): DNFV4_01770.
3. GMP <=> GDP. ATP + GMP <=> ADP + GDP (R00332, EC 2.7.4.8). Catalysed by guanylate kinase: DNFV4_02497.
4. GDP <=> GTP. ATP + GDP <=> ADP + GTP (R00330, EC 2.7.4.6). Catalysed by nucleoside-diphosphate kinase: DNFV4_02716.

## Reaction sequence 3
1. IMP => N6-(1,2-Dicarboxyethyl)-AMP. GTP + IMP + L-Aspartate <=> GDP + Orthophosphate + N6-(1,2-Dicarboxyethyl)-AMP (R01135, EC 6.3.4.4). Catalysed by adenylosuccinate synthase: DNFV4_00797, DNFV4_03667.
2. N6-(1,2-Dicarboxyethyl)-AMP => AMP. N6-(1,2-Dicarboxyethyl)-AMP <=> Fumarate + AMP (R01083, EC 4.3.2.2). Catalysed by adenylosuccinate lyase: DNFV4_01735.
3. AMP <=> ADP. ATP + AMP <=> 2 ADP (R00127, EC 2.7.4.3). Catalysed by adenylate kinase: DNFV4_01680.
4. ADP <=> ATP. ATP + NDP <=> ADP + Nucleoside triphosphate (R00331, EC 2.7.4.6). Catalysed by nucleoside-diphosphate kinase: DNFV4_02716.

## Reaction sequence 4
1. ADP => dADP. dADP + Thioredoxin disulfide + H2O <=> Thioredoxin + ADP (R02017, EC 1.17.4.1). Catalysed by ribonucleoside-diphosphate reductase alpha chain: DNFV4_01887, DNFV4_02032, DNFV4_02353.
2. dADP <=> dATP. ATP + dADP <=> ADP + dATP (R01137, EC 2.7.4.6). Catalysed by nucleoside-diphosphate kinase: DNFV4_02716.
3. New starting compound: GDP => dGDP. dGDP + Thioredoxin disulfide + H2O <=> GDP + Thioredoxin (R02019, EC 1.17.4.1). Catalysed by ribonucleoside-diphosphate reductase alpha chain: DNFV4_01887, DNFV4_02032, DNFV4_02353.
4. dGDP <=> dGTP. ATP + dGDP <=> ADP + dGTP (R01857, EC 2.7.4.6). Catalysed by nucleoside-diphosphate kinase: DNFV4_02716.
5. New starting compound: CDP => dCDP. dCDP + Thioredoxin disulfide + H2O <=> Thioredoxin + CDP (R02024, EC 1.17.4.1). Catalysed by ribonucleoside-diphosphate reductase alpha chain: DNFV4_01887, DNFV4_02032, DNFV4_02353.
6. dCDP => dCTP. ATP + dCDP <=> ADP + dCTP (R02326, EC 2.7.4.6). Catalysed by nucleoside-diphosphate kinase: DNFV4_02716.
7. New starting compound: UDP => dUDP. dUDP + Thioredoxin disulfide + H2O <=> Thioredoxin + UDP (R02018, EC 1.17.4.1). Catalysed by ribonucleoside-diphosphate reductase alpha chain: DNFV4_01887, DNFV4_02032, DNFV4_02353.
8. dUDP => dUTP. ATP + dUDP <=> ADP + dUTP (R02331, EC 2.7.4.6). Catalysed by nucleoside-diphosphate kinase: DNFV4_02716.

## Reaction sequence 5 (genes listed for only part of it)
1. AMP => IMP. Reaction R00181. No gene is listed for this step.
2. IMP => Inosine. IMP + H2O <=> Inosine + Orthophosphate (R01126, EC 3.1.3.5, 3.1.3.-). Catalysed by 5'/3'-nucleotidase: DNFV4_04098; 5'-nucleotidase / UDP-sugar diphosphatase: DNFV4_00748; GMP/IMP 5'-nucleotidase: DNFV4_04494.
3. From the substrate of step 1: AMP => Adenosine. AMP + H2O <=> Adenosine + Orthophosphate (R00183, EC 3.1.3.5). Catalysed by 5'/3'-nucleotidase: DNFV4_04098; 5'-nucleotidase / UDP-sugar diphosphatase: DNFV4_00748.
4. Adenosine => Inosine. Adenosine + H2O <=> Inosine + Ammonia (R01560, EC 3.5.4.4). Catalysed by purine-nucleoside/S-methyl-5'-thioadenosine phosphorylase / adenosine deaminase: DNFV4_01037.
5. Inosine <=> Hypoxanthine. Inosine + Orthophosphate <=> Hypoxanthine + alpha-D-Ribose 1-phosphate (R01863, EC 2.4.2.1). Catalysed by purine-nucleoside/S-methyl-5'-thioadenosine phosphorylase / adenosine deaminase: DNFV4_01037.
6. Hypoxanthine => Xanthine. Reaction R01768 or R01769. No gene is listed for this step.
7. Xanthine => Urate. Reaction R02103 or R02107. No gene is listed for this step.

## Reaction sequence 6 (genes listed for only part of it)
1. GMP => Guanosine. GMP + H2O <=> Guanosine + Orthophosphate (R01227, EC 3.1.3.5, 3.1.3.-). Catalysed by 5'/3'-nucleotidase: DNFV4_04098; 5'-nucleotidase / UDP-sugar diphosphatase: DNFV4_00748; GMP/IMP 5'-nucleotidase: DNFV4_04494.
2. Guanosine <=> Guanine. Guanosine + Orthophosphate <=> Guanine + alpha-D-Ribose 1-phosphate (R02147, EC 2.4.2.1). Catalysed by purine-nucleoside/S-methyl-5'-thioadenosine phosphorylase / adenosine deaminase: DNFV4_01037.
3. Guanine => Xanthine. Reaction R01676. No gene is listed for this step.
4. Xanthine => Urate. Reaction R02103 or R02107. No gene is listed for this step.

## Further reactions
- 5-Hydroxyisourate => 5-Hydroxy-2-oxo-4-ureido-2,5-dihydro-1H-imidazole-5-carboxylate. 5-Hydroxyisourate + H2O <=> 5-Hydroxy-2-oxo-4-ureido-2,5-dihydro-1H-imidazole-5-carboxylate (R06601, EC 3.5.2.17). Catalysed by 5-hydroxyisourate hydrolase: DNFV4_00203.
- D-Ribose 5-phosphate => 5-Phospho-alpha-D-ribose 1-diphosphate. ATP + D-Ribose 5-phosphate <=> AMP + 5-Phospho-alpha-D-ribose 1-diphosphate (R01049, EC 2.7.6.1). Catalysed by ribose-phosphate pyrophosphokinase: DNFV4_01049.
- 1-(5'-Phosphoribosyl)-5-amino-4-imidazolecarboxamide <=> 5-Amino-4-imidazolecarboxyamide. 1-(5'-Phosphoribosyl)-5-amino-4-imidazolecarboxamide + Diphosphate <=> 5-Amino-4-imidazolecarboxyamide + 5-Phospho-alpha-D-ribose 1-diphosphate (R04378, EC 2.4.2.7). Catalysed by adenine phosphoribosyltransferase: DNFV4_01600.
- Hypoxanthine => IMP. IMP + Diphosphate <=> Hypoxanthine + 5-Phospho-alpha-D-ribose 1-diphosphate (R01132, EC 2.4.2.8). Catalysed by hypoxanthine phosphoribosyltransferase: DNFV4_02674.
- dAMP <=> dADP. ATP + dAMP <=> ADP + dADP (R01547, EC 2.7.4.3). Catalysed by adenylate kinase: DNFV4_01680.
- dAMP <=> Deoxyadenosine. dAMP + H2O <=> Deoxyadenosine + Orthophosphate (R02088, EC 3.1.3.5). Catalysed by 5'/3'-nucleotidase: DNFV4_04098; 5'-nucleotidase / UDP-sugar diphosphatase: DNFV4_00748.
- AMP <=> Adenine. AMP + Diphosphate <=> Adenine + 5-Phospho-alpha-D-ribose 1-diphosphate (R00190, EC 2.4.2.7). Catalysed by adenine phosphoribosyltransferase: DNFV4_01600.
- Adenosine <=> Adenine. Adenosine + Orthophosphate <=> Adenine + alpha-D-Ribose 1-phosphate (R01561, EC 2.4.2.1). Catalysed by purine-nucleoside/S-methyl-5'-thioadenosine phosphorylase / adenosine deaminase: DNFV4_01037.
- Xanthine => Xanthosine 5'-phosphate. Xanthosine 5'-phosphate + Diphosphate <=> Xanthine + 5-Phospho-alpha-D-ribose 1-diphosphate (R02142, EC 2.4.2.8). Catalysed by hypoxanthine phosphoribosyltransferase: DNFV4_02674.
- Xanthosine 5'-phosphate => Xanthosine. Xanthosine 5'-phosphate + H2O <=> Xanthosine + Orthophosphate (R02719, EC 3.1.3.5). Catalysed by 5'/3'-nucleotidase: DNFV4_04098; 5'-nucleotidase / UDP-sugar diphosphatase: DNFV4_00748.
- ADP => P1,P4-Bis(5'-adenosyl)tetraphosphate. ADP + ATP <=> Orthophosphate + P1,P4-Bis(5'-adenosyl)tetraphosphate (R00126, EC 2.7.7.53). Catalysed by sulfate adenylyltransferase (ADP) / ATP adenylyltransferase: DNFV4_03785.
- P1,P4-Bis(5'-adenosyl)tetraphosphate => ADP. P1,P4-Bis(5'-adenosyl)tetraphosphate + H2O <=> 2 ADP (R00125, EC 3.6.1.41). Catalysed by bis(5'-nucleosyl)-tetraphosphatase (symmetrical): DNFV4_01092.
- ATP => ADP. ATP + H2O <=> ADP + Orthophosphate (R00086, EC 3.6.1.15). Catalysed by nucleoside-triphosphatase: DNFV4_01819.
- ATP => AMP. ATP + H2O <=> AMP + Diphosphate (R00087, EC 3.6.1.9). Catalysed by nucleoside triphosphate diphosphatase: DNFV4_01535.
- Guanine => GMP. GMP + Diphosphate <=> Guanine + 5-Phospho-alpha-D-ribose 1-diphosphate (R01229, EC 2.4.2.8). Catalysed by hypoxanthine phosphoribosyltransferase: DNFV4_02674.
- dGTP => dGMP. dGTP + H2O <=> dGMP + Diphosphate (R01855, EC 3.6.1.-). Catalysed by XTP/dITP diphosphohydrolase: DNFV4_02312.
- dGMP <=> Deoxyguanosine. dGMP + H2O <=> Deoxyguanosine + Orthophosphate (R01968, EC 3.1.3.5). Catalysed by 5'/3'-nucleotidase: DNFV4_04098; 5'-nucleotidase / UDP-sugar diphosphatase: DNFV4_00748.
- dGMP <=> dGDP. ATP + dGMP <=> ADP + dGDP (R02090, EC 2.7.4.8). Catalysed by guanylate kinase: DNFV4_02497.
- N6-Succino-2-amino-2'-deoxyadenylate => dZMP. N6-Succino-2-amino-2'-deoxyadenylate <=> dZMP + Fumarate (R12851, EC 4.3.2.2). Catalysed by adenylosuccinate lyase: DNFV4_01735.
- dZMP => dZDP. dZMP + ATP <=> dZDP + ADP (R12852, EC 2.7.4.8). Catalysed by guanylate kinase: DNFV4_02497.
- dZDP => dZTP. dZDP + ATP <=> dZTP + ADP (R12853, EC 2.7.4.6). Catalysed by nucleoside-diphosphate kinase: DNFV4_02716.
- GTP => GMP. GTP + H2O <=> GMP + Diphosphate (R00426, EC 3.6.1.9). Catalysed by nucleoside triphosphate diphosphatase: DNFV4_01535.
- GTP => Guanosine 3'-diphosphate 5'-triphosphate. ATP + GTP <=> AMP + Guanosine 3'-diphosphate 5'-triphosphate (R00429, EC 2.7.6.5). Catalysed by GTP diphosphokinase / guanosine-3',5'-bis(diphosphate) 3'-diphosphatase: DNFV4_03308.
- Guanosine 3'-diphosphate 5'-triphosphate <=> Guanosine 3',5'-bis(diphosphate). Guanosine 3'-diphosphate 5'-triphosphate + H2O <=> Guanosine 3',5'-bis(diphosphate) + Orthophosphate (R03409, EC 3.6.1.11, 3.6.1.40). Catalysed by exopolyphosphatase / guanosine-5'-triphosphate,3'-diphosphate pyrophosphatase: DNFV4_01758, DNFV4_02461.
- Guanosine 3',5'-bis(diphosphate) <=> GDP. Guanosine 3',5'-bis(diphosphate) + H2O <=> GDP + Diphosphate (R00336, EC 3.1.7.2). Catalysed by GTP diphosphokinase / guanosine-3',5'-bis(diphosphate) 3'-diphosphatase: DNFV4_03308.
- IDP <=> ITP. ATP + IDP <=> ADP + ITP (R00722, EC 2.7.4.6). Catalysed by nucleoside-diphosphate kinase: DNFV4_02716.
- ITP => IMP. ITP + H2O <=> IMP + Diphosphate (R00720, EC 3.6.1.66). Catalysed by XTP/dITP diphosphohydrolase: DNFV4_02312; nucleoside triphosphate diphosphatase: DNFV4_01535.
- ADP-ribose => D-Ribose 5-phosphate. ADP-ribose + H2O <=> AMP + D-Ribose 5-phosphate (R01054, EC 3.6.1.13, 3.6.1.-). Catalysed by ADP-ribose diphosphatase: DNFV4_00513.
- alpha-D-Ribose 1-phosphate <=> D-Ribose 5-phosphate (R01057, EC 5.4.2.2, 5.4.2.7). Catalysed by phosphoglucomutase: DNFV4_04003; phosphopentomutase: DNFV4_02190; phosphomannomutase / phosphoglucomutase: DNFV4_03082.
- XTP => Xanthosine 5'-phosphate. XTP + H2O <=> Xanthosine 5'-phosphate + Diphosphate (R02720, EC 3.6.1.66). Catalysed by XTP/dITP diphosphohydrolase: DNFV4_02312.
- dIDP <=> dITP. ATP + dIDP <=> ADP + dITP (R03530, EC 2.7.4.6). Catalysed by nucleoside-diphosphate kinase: DNFV4_02716.
- dITP => 2'-Deoxyinosine 5'-phosphate. dITP + H2O <=> 2'-Deoxyinosine 5'-phosphate + Diphosphate (R03531, EC 3.6.1.66). Catalysed by XTP/dITP diphosphohydrolase: DNFV4_02312.
- 2',3'-Cyclic AMP => 3'-AMP. 2',3'-Cyclic AMP + H2O <=> 3'-AMP (R03537, EC 3.1.4.16). Catalysed by 2',3'-cyclic-nucleotide 2'-phosphodiesterase: DNFV4_03872.
- 3'-AMP => Adenosine. 3'-AMP + H2O <=> Adenosine + Orthophosphate (R01562, EC 3.1.3.6). Catalysed by 5'/3'-nucleotidase: DNFV4_04098.
- 2',3'-Cyclic GMP => Guanosine 3'-phosphate. 2',3'-Cyclic GMP + H2O <=> Guanosine 3'-phosphate (R05135, EC 3.1.4.16). Catalysed by 2',3'-cyclic-nucleotide 2'-phosphodiesterase: DNFV4_03872.
- Guanosine 3'-phosphate => Guanosine. Guanosine 3'-phosphate + H2O <=> Guanosine + Orthophosphate (R02148, EC 3.1.3.6). Catalysed by 5'/3'-nucleotidase: DNFV4_04098.
- Sulfate => Adenylyl sulfate. ATP + Sulfate <=> Diphosphate + Adenylyl sulfate (R00529, EC 2.7.7.4). Catalysed by bifunctional enzyme CysN/CysC: DNFV4_00629; sulfate adenylyltransferase subunit 2: DNFV4_00628, DNFV4_00252.
- Adenylyl sulfate => 3'-Phosphoadenylyl sulfate. ATP + Adenylyl sulfate <=> ADP + 3'-Phosphoadenylyl sulfate (R00509, EC 2.7.1.25). Catalysed by adenylylsulfate kinase: DNFV4_00704, DNFV4_04333; bifunctional enzyme CysN/CysC: DNFV4_00629.
- Adenylyl sulfate => P1,P4-Bis(5'-adenosyl)tetraphosphate. Adenylyl sulfate + ATP <=> Sulfate + P1,P4-Bis(5'-adenosyl)tetraphosphate (R01618, EC 2.7.7.53). Catalysed by sulfate adenylyltransferase (ADP) / ATP adenylyltransferase: DNFV4_03785.

The pathway described above: Purine metabolism - Nitrospira tepida
KEGG pathway nti00230
Class: Metabolism > Nucleotide metabolism

## Modules complete in this genome
- De novo purine biosynthesis, PRPP + glutamine => IMP (M00048)
- Adenine ribonucleotide biosynthesis, IMP => ADP,ATP (M00049)
- Guanine ribonucleotide biosynthesis, IMP => GDP,GTP (M00050)
- PRPP biosynthesis, ribose-5P => PRPP (M00005)
